Peptidyl-diphthamide biosynthesis in Pan troglodytes

Class: Protein modification. Proteins placed by automatic annotation (unreviewed entries).

Member: diphthine--ammonia ligase (EC 6.3.1.14). Genes: G2HET6, DPH6 (H2Q945)
  diphthine-[translation elongation factor 2] + NH4(+) + ATP = diphthamide-[translation elongation factor 2] + AMP + diphosphate + H(+) [RHEA:19753]
Member: 2-(3-amino-3-carboxypropyl)histidine synthase (EC 2.5.1.108). Genes: DPH1 (H2QBU9)
  L-histidyl-[translation elongation factor 2] + S-adenosyl-L-methionine = 2-[(3S)-amino-3-carboxypropyl]-L-histidyl-[translation elongation factor 2] + S-methyl-5'-thioadenosine + H(+) [RHEA:36783]
Member: diphthine methyl ester synthase (EC 2.1.1.314). Genes: DPH5 (H2PZI0)
  2-[(3S)-amino-3-carboxypropyl]-L-histidyl-[translation elongation factor 2] + 4 S-adenosyl-L-methionine = diphthine methyl ester-[translation elongation factor 2] + 4 S-adenosyl-L-homocysteine + 3 H(+) [RHEA:42652]
Other members. Genes: DPH2 (K7AD20), DPH5 (K7CBA5), ATPBD4 (K7CZP4), DPH1 (K7D188), DPH6 (A0A2I3TW76)
